Cobalamine/B12 biosynthesis in Porphyromonas gingivalis W83

Genome GCF_000007585.1 (Bacteroidota); 18 of 24 orthologous groups present.

- CobF, Precorrin-2 methylase (COG2243; EC 2.1.1.130): PG_RS02130 (WP_005873861.1, 237 aa)
  precorrin-2 + S-adenosyl-L-methionine = precorrin-3A + S-adenosyl-L-homocysteine + H(+)
- CobJ, Precorrin-3B methylase (COG1010; EC 2.1.1.131): PG_RS00970 (WP_010955951.1, 468 aa)
  precorrin-3B + S-adenosyl-L-methionine = precorrin-4 + S-adenosyl-L-homocysteine + 3 H(+)
- CobM, Precorrin-4 methylase (COG2875; EC 2.1.1.133;EC 2.1.1.271): PG_RS00960 (WP_005874261.1, 614 aa)
  precorrin-4 + S-adenosyl-L-methionine = precorrin-5 + S-adenosyl-L-homocysteine; Co-precorrin-4 + S-adenosyl-L-methionine = Co-precorrin-5A + S-adenosyl-L-homocysteine + H(+)
- CobK, Precorrin-6x reductase (COG2099; EC 1.3.1.54): PG_RS00955 (WP_005874252.1, 602 aa)
  precorrin-6B + NADP(+) = precorrin-6A + NADPH + 2 H(+)
- CobL, Precorrin-6B methylase 1 (COG2241; EC 2.1.1.132): PG_RS00965 (WP_005874272.1, 413 aa)
  precorrin-6B + 2 S-adenosyl-L-methionine = precorrin-8X + 2 S-adenosyl-L-homocysteine + CO2 + 3 H(+)
- CobL, Precorrin-6B methylase 2 (COG2242; EC 2.1.1.132): PG_RS00965 (WP_005874272.1, 413 aa)
  precorrin-6B + 2 S-adenosyl-L-methionine = precorrin-8X + 2 S-adenosyl-L-homocysteine + CO2 + 3 H(+)
- CobH, Precorrin-8X methylmutase CbiC/CobH (COG2082; EC 5.4.99.61): PG_RS00970 (WP_010955951.1, 468 aa)
  precorrin-8X + 3 H(+) = hydrogenobyrinate
- CobB, Cobyrinic acid a,c-diamide synthase (COG1797; EC 6.3.5.9;EC6.3.5.11): PG_RS05160 (WP_005873514.1, 439 aa)
  hydrogenobyrinate + 2 L-glutamine + 2 ATP + 2 H2O = hydrogenobyrinate a,c-diamide + 2 L-glutamate + 2 ADP + 2 phosphate + 2 H(+); cob(II)yrinate + 2 L-glutamine + 2 ATP + 2 H2O = cob(II)yrinate a,c diamide + 2 L-glutamate + 2 ADP + 2 phosphate + 2 H(+)
- CobN, Cobalamin biosynthesis protein CobN, Mg-chelatase (COG1429; EC 6.6.1.2): PG_RS06850 (WP_005874564.1, 1469 aa)
  hydrogenobyrinate a,c-diamide + Co(2+) + ATP + H2O = cob(II)yrinate a,c diamide + ADP + phosphate + 5 H(+)
- PduO, Cob(II)alamin adenosyltransferase (COG2096; EC 2.5.1.17): PG_RS04980 (WP_004584406.1, 187 aa), PG_RS05155 (WP_005873512.1, 188 aa)
  (1) 2 cob(II)alamin + reduced [electron-transfer flavoprotein] + 2 ATP = 2 adenosylcob(III)alamin + 2 triphosphate + oxidized [electron-transfer flavoprotein] + 3 H(+). (2) 2 cob(II)yrinate a,c diamide + reduced [electron-transfer flavoprotein] + 2 ATP = 2 adenosylcob(III)yrinate a,c-diamide + 2 triphosphate + oxidized [electron-transfer flavoprotein] + 3 H(+)
- CbiB, Cobalamin biosynthesis protein CobD/CbiB (COG1270; EC 6.3.1.10): PG_RS05140 (WP_010956235.1, 336 aa)
  (1) (R)-1-aminopropan-2-yl phosphate + adenosylcob(III)yrate + ATP = adenosylcob(III)inamide phosphate + ADP + phosphate + H(+). (2) (R)-1-aminopropan-2-ol + adenosylcob(III)yrate + ATP = adenosylcob(III)inamide + ADP + phosphate + H(+)
- CobU, Adenosyl cobinamide kinase/adenosyl cobinamide phosphate guanylyltransferase (COG2087; EC 2.7.7.62;EC 2.7.1.156): PG_RS03075 (WP_004585247.1, 178 aa)
  adenosylcob(III)inamide phosphate + GTP + H(+) = adenosylcob(III)inamide-GDP + diphosphate; (1) adenosylcob(III)inamide + GTP = adenosylcob(III)inamide phosphate + GDP + H(+). (2) adenosylcob(III)inamide + ATP = adenosylcob(III)inamide phosphate + ADP + H(+)
- CobS, Cobalamin synthase CobS (adenosylcobinamide-GDP ribazoletransferase) (COG0368; EC 2.7.8.26): PG_RS03085 (WP_004585249.1, 260 aa)
  (1) alpha-ribazole + adenosylcob(III)inamide-GDP = adenosylcob(III)alamin + GMP + H(+). (2) alpha-ribazole 5'-phosphate + adenosylcob(III)inamide-GDP = adenosylcob(III)alamin 5'-phosphate + GMP + H(+)
- CbiK, Cobalamin biosynthesis protein CbiK, Co2+ chelatase (COG4822; EC 4.99.1.3): PG_RS02940 (WP_005873542.1, 293 aa)
  (1) Co-sirohydrochlorin + 2 H(+) = sirohydrochlorin + Co(2+). (2) Co-precorrin-2 + 3 H(+) = precorrin-2 + Co(2+)
- CbiG, Cobalt-precorrin 5A hydrolase (COG2073; EC 3.7.1.12): PG_RS00960 (WP_005874261.1, 614 aa)
  Co-precorrin-5A + H2O = Co-precorrin-5B + acetaldehyde + H(+)
- CbiD, Cobalt-precorrin-5B methyltransferase (COG1903; EC 2.1.1.195): PG_RS00955 (WP_005874252.1, 602 aa)
  Co-precorrin-5B + S-adenosyl-L-methionine = Co-precorrin-6A + S-adenosyl-L-homocysteine
- CobT, NaMN:DMB phosphoribosyltransferase (COG2038; EC 2.4.2.21): PG_RS03080 (WP_005873582.1, 345 aa)
  5,6-dimethylbenzimidazole + nicotinate beta-D-ribonucleotide = alpha-ribazole 5'-phosphate + nicotinate + H(+)
- CbiZ, Adenosylcobinamide hydrolase (COG1865; EC 3.5.1.90): PG_RS02840 (WP_005873566.1, 387 aa)
  adenosylcob(III)inamide + H2O = (R)-1-aminopropan-2-ol + adenosylcob(III)yrate
Not found in this genome: CysG (COG0007), CobT2 (COG4547), BtuR (COG2109), CobQ (COG1492), CobY (COG2266), SirB (COG2138)
